Organism: Roseovarius pacificus. Proteins placed by automatic annotation (unreviewed entries).

Sub-pathway: L-serine from 3-phospho-D-glycerate
Step 1 of 3: phosphoglycerate dehydrogenase (EC 1.1.1.95); 2-oxoglutarate reductase (EC 1.1.1.399). Genes: SAMN05444398_103292 (A0A1M7BKW9)
  (2R)-3-phosphoglycerate + NAD(+) = 3-phosphooxypyruvate + NADH + H(+) [RHEA:12641]
  (R)-2-hydroxyglutarate + NAD(+) = 2-oxoglutarate + NADH + H(+) [RHEA:49612]
Step 2 of 3: phosphoserine transaminase (EC 2.6.1.52). Genes: SAMN05444398_103291 (A0A1M7BKS5)
  O-phospho-L-serine + 2-oxoglutarate = 3-phosphooxypyruvate + L-glutamate [RHEA:14329]
Step 3 of 3: phosphoserine phosphatase (EC 3.1.3.3). Genes: SAMN05444398_103262 (A0A1M7BJ44)
  O-phospho-L-serine + H2O = L-serine + phosphate [RHEA:21208]
  O-phospho-D-serine + H2O = D-serine + phosphate [RHEA:24873]

Pathway: L-serine biosynthesis (amino-acid biosynthesis) in Roseovarius pacificus.
